Protein homeostasis > ubiquitin-proteasome system > ubiquitin-fold protein conjugation > Cullin-based ubiquitylation complexes > CUL4-DDB1 E3 ubiquitin ligase complexes > COP10-DET1 module > regulator component DET1
Pisum sativum, MapMan bin assignment (PLAZA 5.0)

Identifier: 19.2.2.8.3.3.2
Parent bin: Protein homeostasis > ubiquitin-proteasome system > ubiquitin-fold protein conjugation > Cullin-based ubiquitylation complexes > CUL4-DDB1 E3 ubiquitin ligase complexes > COP10-DET1 module

Genes assigned to this bin (1):
- Psat2g186800
